Chromatin organisation > nucleosome remodeling > other chromatin remodeling activities > SMARCAL1-like group > chromatin remodeling factor (SMARCAL1)
Gossypium hirsutum, MapMan bin assignment (PLAZA 5.0)

Identifier: 12.4.8.4.1
Parent bin: Chromatin organisation > nucleosome remodeling > other chromatin remodeling activities > SMARCAL1-like group

Genes assigned to this bin (4):
- Gohir.A03G068966
- Gohir.A06G112800
- Gohir.D03G095500
- Gohir.D06G117500
